Glycerolipid metabolism in Bacillus xerothermodurans ATCC 27380
Subsystem of EMBL GEMs Bacillus xerothermodurans ATCC 27380, a genome-scale metabolic model of Bacillus xerothermodurans ATCC 27380. It holds 3 reactions and 4 genes.
The model file names no subsystems; reactions are grouped by the subsystem or pathway that their identifiers have in BiGG, VMH, KEGG or MetaCyc, so a group may be only a fragment of its pathway.

1. Alcohol dehydrogenase  glycerol  NADP, EC 1.1.1.72
   D-Glyceraldehyde + H+ + Nicotinamide adenine dinucleotide phosphate - reduced → Glycerol + Nicotinamide adenine dinucleotide phosphate  (cytosol)
   Genes: WP_089198139.1 or WP_089200799.1

2. Dihydroxyacetone kinase, EC 2.7.1.29
   ATP + Dihydroxyacetone → ADP + Dihydroxyacetone phosphate + H+  (cytosol)
   Genes: WP_089201557.1

3. D-Glyceraldehyde dehydrogenase, EC 1.2.1.3
   D-Glyceraldehyde + H2O + Nicotinamide adenine dinucleotide → (R)-Glycerate + 2 H+ + Nicotinamide adenine dinucleotide - reduced  (cytosol)
   Genes: WP_089199763.1

Genes: WP_089198139.1, WP_089200799.1, WP_089201557.1, WP_089199763.1